Nucleotide metabolism > purines > ribonucleotide (RN) anabolism
Glycine max, MapMan bin assignment (MapMan store resource 533)

Identifier: 6.1.1
Parent bin: Nucleotide metabolism > purines
Child terms with annotated genes: Nucleotide metabolism > purines > ribonucleotide (RN) anabolism > phosphoribosyldiphosphate 5-amidotransferase (ASE) (5); Nucleotide metabolism > purines > ribonucleotide (RN) anabolism > adenylosuccinate synthetase (PUR11) (2); Nucleotide metabolism > purines > ribonucleotide (RN) anabolism > glycinamide RN synthetase (GARS) (1); Nucleotide metabolism > purines > ribonucleotide (RN) anabolism > glycinamide RN transformylase (PUR3) (2); Nucleotide metabolism > purines > ribonucleotide (RN) anabolism > formylglycinamidine RN synthase (PUR4) (2); Nucleotide metabolism > purines > ribonucleotide (RN) anabolism > aminoimidazole RN synthetase (PUR5) (2); Nucleotide metabolism > purines > ribonucleotide (RN) anabolism > aminoimidazole RN carboxylase (PUR6) (2); Nucleotide metabolism > purines > ribonucleotide (RN) anabolism > succino-aminoimidazole-carboximide RN synthetase (PUR7) (2); Nucleotide metabolism > purines > ribonucleotide (RN) anabolism > adenylosuccinate lyase (PUR8) (3); Nucleotide metabolism > purines > ribonucleotide (RN) anabolism > bifunctional aminoimidazole-carboximide RN transformylase and IMP cyclohydrolase (PUR9/10) (2)

Nucleotide metabolism > purines > ribonucleotide (RN) anabolism > phosphoribosyldiphosphate 5-amidotransferase (ASE) (5):
- PUR1 (glutamine phosphoribosylpyrophosphate amidotransferase)
- LOC100791919 (amidophosphoribosyltransferase, chloroplastic)
- LOC100797730 (amidophosphoribosyltransferase, chloroplastic)
- glyma.12g036100
- LOC100801720 (amidophosphoribosyltransferase 1)

Nucleotide metabolism > purines > ribonucleotide (RN) anabolism > adenylosuccinate synthetase (PUR11) (2):
- LOC100811618 (adenylosuccinate synthetase 2, chloroplastic)
- LOC100792329 (adenylosuccinate synthetase 2, chloroplastic)

Nucleotide metabolism > purines > ribonucleotide (RN) anabolism > glycinamide RN synthetase (GARS) (1):
- PURD (phosphoribosylamine--glycine ligase)

Nucleotide metabolism > purines > ribonucleotide (RN) anabolism > glycinamide RN transformylase (PUR3) (2):
- LOC100784486 (phosphoribosylglycinamide formyltransferase, chloroplastic)
- PUR3 (glycinamide ribonucleotide transformylase)

Nucleotide metabolism > purines > ribonucleotide (RN) anabolism > formylglycinamidine RN synthase (PUR4) (2):
LOC100794589 LOC100818572

Nucleotide metabolism > purines > ribonucleotide (RN) anabolism > aminoimidazole RN synthetase (PUR5) (2):
LOC100790263, LOC100817607

Nucleotide metabolism > purines > ribonucleotide (RN) anabolism > aminoimidazole RN carboxylase (PUR6) (2):
- LOC100787182 (phosphoribosylaminoimidazole carboxylase, chloroplastic)
- LOC100812377 (phosphoribosylaminoimidazole carboxylase, chloroplastic)

Nucleotide metabolism > purines > ribonucleotide (RN) anabolism > succino-aminoimidazole-carboximide RN synthetase (PUR7) (2):
LOC100801209, LOC100805369

Nucleotide metabolism > purines > ribonucleotide (RN) anabolism > adenylosuccinate lyase (PUR8) (3):
glyma.10g247800, LOC100801575, LOC100818533

Nucleotide metabolism > purines > ribonucleotide (RN) anabolism > bifunctional aminoimidazole-carboximide RN transformylase and IMP cyclohydrolase (PUR9/10) (2):
- LOC100780790 (bifunctional purine biosynthesis protein PurH)
- LOC100780260 (bifunctional purine biosynthesis protein PurH)
